Organism: Mus musculus (translated from human by orthology)
Evidence: text mining, prediction, high-throughput screens or automatic expansion of pathway diagrams; not curated as such by hand

Text-mined or predicted regulation:
- Transcription factors without a cited paper, each regulates transcription of [this gene product]: Fos, Stat1 [PAZAR, DoRothEA confidence D]; Max, Myc, Usf1, Usf2 [ENCODE-proximal]

Target: Ltap1
Identifier: Q8R092
Protein name: Lipid transport auxiliary protein 1